Organism: Roseospira marina. Proteins placed by automatic annotation (unreviewed entries).

Member: lipid IVA 3-deoxy-D-manno-octulosonic acid transferase (EC 2.4.99.12). Genes: F1188_06035 (A0A5M6IFB9)
  lipid IVA (E. coli) + CMP-3-deoxy-beta-D-manno-octulosonate = alpha-Kdo-(2->6)-lipid IVA (E. coli) + CMP + H(+) [RHEA:28066]

Pathway: LPS core biosynthesis (bacterial outer membrane biogenesis) in Roseospira marina.
